L-leucine biosynthesis in Paracoccus alkanivorans

Class: Amino-acid biosynthesis. Proteins placed by automatic annotation (unreviewed entries).

Sub-pathway: L-leucine from 3-methyl-2-oxobutanoate
Step 1 of 4: 2-isopropylmalate synthase (EC 2.3.3.13). Genes: leuA (C9E81_07865, A0A3M0MFU9)
  3-methyl-2-oxobutanoate + acetyl-CoA + H2O = (2S)-2-isopropylmalate + CoA + H(+) [RHEA:21524]
Step 2 of 4: 3-isopropylmalate dehydratase (EC 4.2.1.33). Genes: leuC (C9E81_17455, A0A3M0M6B7), leuD (C9E81_17450, A0A3M0M7E6)
  (2R,3S)-3-isopropylmalate = (2S)-2-isopropylmalate [RHEA:32287]
Step 3 of 4: 3-isopropylmalate dehydrogenase (EC 1.1.1.85). Genes: leuB (C9E81_01315, A0A3M0MM87)
  (2R,3S)-3-isopropylmalate + NAD(+) = 4-methyl-2-oxopentanoate + CO2 + NADH [RHEA:32271]
Step 4 of 4: branched-chain-amino-acid transaminase (EC 2.6.1.42). Genes: ilvE (C9E81_05355, A0A3M0MKH4)
  L-isoleucine + 2-oxoglutarate = (S)-3-methyl-2-oxopentanoate + L-glutamate [RHEA:24801]
  L-valine + 2-oxoglutarate = 3-methyl-2-oxobutanoate + L-glutamate [RHEA:24813]
  L-leucine + 2-oxoglutarate = 4-methyl-2-oxopentanoate + L-glutamate [RHEA:18321]
